Organism: Massilia cavernae. Proteins placed by automatic annotation (unreviewed entries).

Member: tRNA (guanine(46)-N(7))-methyltransferase (EC 2.1.1.33). Genes: trmB (D3872_05200, A0A418Y620)
  guanosine(46) in tRNA + S-adenosyl-L-methionine = N(7)-methylguanosine(46) in tRNA + S-adenosyl-L-homocysteine [RHEA:42708]

Pathway: N(7)-methylguanine-tRNA biosynthesis (trna modification) in Massilia cavernae.
